Target: A6K487
Organism: Rattus norvegicus (translated from human by orthology)
Evidence: text mining, prediction, high-throughput screens or automatic expansion of pathway diagrams; not curated as such by hand
Identifier: A6K487

Text-mined or predicted regulation:
- Transcription factors without a cited paper, each regulates transcription of A6K487: A0A8I5ZMQ8, Egr1, Esr1, Foxa1, Gata2, Gata3, Mitf [PAZAR, DoRothEA confidence D]; A6IHU9 [ARACNe-GTEx, ReMap, DoRothEA confidence C]; A6ILF7, Nme2, Sox11 [ReMap, DoRothEA confidence D]